UDP-N-acetyl-alpha-D-glucosamine biosynthesis in Acinetobacter gerneri DSM 14967 = CIP 107464 = MTCC 9824

Class: Nucleotide-sugar biosynthesis. Proteins placed by automatic annotation (unreviewed entries).

Sub-pathway: UDP-N-acetyl-alpha-D-glucosamine from N-acetyl-alpha-D-glucosamine 1-phosphate
Step 1 of 1: UDP-N-acetylglucosamine diphosphorylase (EC 2.7.7.23); glucosamine-1-phosphate N-acetyltransferase (EC 2.3.1.157). Genes: glmU (F960_04238, N8ZDS5)
  N-acetyl-alpha-D-glucosamine 1-phosphate + UTP + H(+) = UDP-N-acetyl-alpha-D-glucosamine + diphosphate [RHEA:13509]
  alpha-D-glucosamine 1-phosphate + acetyl-CoA = N-acetyl-alpha-D-glucosamine 1-phosphate + CoA + H(+) [RHEA:13725]
